Organism: Musa acuminata
Source: MapMan bin assignment (PLAZA 5.0)

Genes assigned to this bin (1):
- Ma08_g04760

MapMan bin: External stimuli response > symbiont > symbiosis signalling pathway > LysM receptor kinase (NFR5/NFP)
Identifier: 26.10.1.2
Parent bin: External stimuli response > symbiont > symbiosis signalling pathway
